Organism: Triticum dicoccoides
Source: MapMan bin assignment (PLAZA 5.0)

Genes assigned to this bin (3):
- TRIDC7BG027640
- TRIDC5BG048630
- LOC119332711 (peroxisome biogenesis protein 1-like)

MapMan bin: Protein translocation > peroxisome > importomer translocation system > receptor export system > Pex1-Pex6 subcomplex > component Pex1
Identifier: 23.4.1.5.1.1
Parent bin: Protein translocation > peroxisome > importomer translocation system > receptor export system > Pex1-Pex6 subcomplex
